Pathway: Steroid biosynthesis - Waddlia chondrophila
KEGG pathway wch00100
Organism: Waddlia chondrophila (Prokaryotes > Bacteria > Chlamydiota > Waddlia)
The steps and any description are KEGG's general ones. This genome's genes are matched to them by orthology.
Class: Metabolism > Lipid metabolism

## Reactions
  5-Dehydroavenasterol <=> Isofucosterol (R07487, EC 1.3.1.21). Catalysed by 7-dehydrocholesterol reductase: dhcr7 (wcw_1842).
  5-Dehydroepisterol <=> 24-Methylenecholesterol (R07492, EC 1.3.1.21). Catalysed by 7-dehydrocholesterol reductase: dhcr7.
  7-Dehydrocholesterol => Cholesterol. Cholesterol + NAD+ <=> 7-Dehydrocholesterol + NADH + H+ (R01451, EC 1.3.1.21). Catalysed by 7-dehydrocholesterol reductase: dhcr7.
  7-Dehydrocholesterol => Cholesterol. Cholesterol + NADP+ <=> 7-Dehydrocholesterol + NADPH + H+ (R01456, EC 1.3.1.21). Catalysed by 7-dehydrocholesterol reductase: dhcr7.
